# Glutathione metabolism - Pseudarthrobacter phenanthrenivorans
KEGG pathway apn00480
Organism: Pseudarthrobacter phenanthrenivorans (Prokaryotes > Bacteria > Actinomycetota > Pseudarthrobacter)
Derived from the reference map by orthology, which does not show that the pathway is active here.
Class: Metabolism > Metabolism of other amino acids

[Reactions]
  5-Oxoproline => L-Glutamate. ATP + 5-Oxoproline + 2 H2O <=> ADP + Orthophosphate + L-Glutamate (R00251, EC 3.5.2.9). Catalysed by 5-oxoprolinase (ATP-hydrolysing) subunit A: Asphe3_04380, Asphe3_06700, Asphe3_17150; 5-oxoprolinase (ATP-hydrolysing) subunit B: Asphe3_17160; 5-oxoprolinase (ATP-hydrolysing) subunit C: Asphe3_17170.
  Glutathione => Cys-Gly + L-Glutamate. Glutathione + H2O <=> Cys-Gly + L-Glutamate (R00494, EC 3.4.19.13). Catalysed by gamma-glutamyltranspeptidase / glutathione hydrolase: Asphe3_10950, Asphe3_38060.
  Glutathione + L-Amino acid => (5-L-Glutamyl)-L-amino acid + Cys-Gly. Glutathione + L-Amino acid <=> Cys-Gly + (5-L-Glutamyl)-L-amino acid (R01262, EC 2.3.2.2). Catalysed by gamma-glutamyltranspeptidase / glutathione hydrolase: Asphe3_10950, Asphe3_38060.
  R-S-Glutathione => R-S-Cysteinylglycine + L-Glutamate. R-S-Glutathione + H2O <=> R-S-Cysteinylglycine + L-Glutamate (R03916, EC 2.3.2.2). Catalysed by gamma-glutamyltranspeptidase / glutathione hydrolase: Asphe3_10950, Asphe3_38060.
